# Oxidative phosphorylation - Petrimonas mucosa
KEGG pathway pmuc00190
Organism: Petrimonas mucosa (Prokaryotes > Bacteria > Bacteroidota > Petrimonas)
The steps and any description are KEGG's general ones. This genome's genes are matched to them by orthology.
Class: Metabolism > Energy metabolism

Reactions:
- Succinate + Quinone => Fumarate + Hydroquinone. Quinone + Succinate <=> Hydroquinone + Fumarate (R02164, EC 1.3.5.1). Catalysed by succinate dehydrogenase flavoprotein subunit: sdhA (ING2E5A_3032); succinate dehydrogenase iron-sulfur subunit: ING2E5A_3033; succinate dehydrogenase cytochrome b subunit: ING2E5A_3031.

Other genes on the map:
- NDB2 (ING2E5A_2345): External alternative NAD(P)H-ubiquinone oxidoreductase B2, mitochondrial [K03885; EC 1.6.5.9]
- cydA (ING2E5A_1988): Cytochrome bd ubiquinol oxidase subunit 1 [K00425; EC 7.1.1.7]
- cydB (ING2E5A_1987): Cytochrome bd ubiquinol oxidase subunit 2 [K00426; EC 7.1.1.7]
- atpA (ING2E5A_1612): V-type ATP synthase alpha chain [K02117; EC 7.1.2.2, 7.2.2.1]
- atpB (ING2E5A_1613): V-type ATP synthase beta chain [K02118]
- atpD1 (ING2E5A_1614): V-type ATP synthase subunit D 1 [K02120]
- atpE (ING2E5A_1610): V-type ATP synthase subunit E [K02121]
- ntpI (ING2E5A_1615): V-type sodium ATPase subunit I [K02123]
- ntpK (ING2E5A_1616): V-type sodium ATPase subunit K [K02124]
- ppa (ING2E5A_0112): Inorganic pyrophosphatase [K01507; EC 3.6.1.1]
- ppk (ING2E5A_2479): Polyphosphate kinase [K00937; EC 2.7.4.1]
